Phenylacetate degradation in Thalassovita litoralis

Class: Aromatic compound metabolism. Proteins placed by automatic annotation (unreviewed entries).

Member: phenylacetate--CoA ligase (EC 6.2.1.30). Genes: SAMN06265173_101151 (A0A521AH00)
  2-phenylacetate + ATP + CoA = phenylacetyl-CoA + AMP + diphosphate [RHEA:20956]
